Organism: Streptomyces kanamyceticus. Proteins placed by automatic annotation (unreviewed entries).

Member: tRNA (guanine(46)-N(7))-methyltransferase (EC 2.1.1.33). Genes: trmB (CP970_22935, A0A5J6GC25)
  guanosine(46) in tRNA + S-adenosyl-L-methionine = N(7)-methylguanosine(46) in tRNA + S-adenosyl-L-homocysteine [RHEA:42708]

Pathway: N(7)-methylguanine-tRNA biosynthesis (trna modification) in Streptomyces kanamyceticus.
